Protoheme biosynthesis in Oligella urethralis DNF00040

Class: Porphyrin-containing compound metabolism. Proteins placed by automatic annotation (unreviewed entries).

Sub-pathway: protoheme from protoporphyrin-IX
Step 1 of 1: protoporphyrin ferrochelatase (EC 4.98.1.1); coproporphyrin ferrochelatase (EC 4.99.1.9). Genes: hemH (HMPREF2130_04800, A0A095Z8W3)
  heme b + 2 H(+) = protoporphyrin IX + Fe(2+) [RHEA:22584]
  Fe-coproporphyrin III + 2 H(+) = coproporphyrin III + Fe(2+) [RHEA:49572]

Not placed at a step:
Other members. Genes: HMPREF2130_00825 (A0A096BHB2)
